Organism: Aegilops tauschii
Source: MapMan bin assignment (PLAZA 5.0)

Subgroup 1 (12):
AET3Gv20045500, AET1Gv20856700, AET3Gv20535100, AET1Gv20856100, AET3Gv20945200, AET1Gv20856800, AET3Gv20822200, AET2Gv21001600, AET2Gv20408400, AET7Gv20231600, AET1Gv20856400, AET3Gv20945400

Activating E1 heterodimer (3):
AET7Gv20916700, AET2Gv20390100, AET3Gv20195000

E2 enzyme (2):
AET4Gv20809100, AET2Gv20882100

E3 ligase activities (5):
AET1Gv20164000, AET1Gv20950800, AET3Gv21258900, AET4Gv20279400, AET5Gv20394900

Chain-forming-ligase E4 enzyme (1):
AET7Gv20319000

MapMan bin: Protein homeostasis > ubiquitin-proteasome system > ubiquitin-fold protein conjugation > SUMO conjugation (sumoylation)
Identifier: 19.2.2.2
Parent bin: Protein homeostasis > ubiquitin-proteasome system > ubiquitin-fold protein conjugation
Child terms with annotated genes: Protein homeostasis > ubiquitin-proteasome system > ubiquitin-fold protein conjugation > SUMO conjugation (sumoylation) > ubiquitin-fold protein (SUMO) (12); Protein homeostasis > ubiquitin-proteasome system > ubiquitin-fold protein conjugation > SUMO conjugation (sumoylation) > SUMO activating E1 heterodimer (3); Protein homeostasis > ubiquitin-proteasome system > ubiquitin-fold protein conjugation > SUMO conjugation (sumoylation) > SUMO conjugation E2 enzyme (SCE1) (2); Protein homeostasis > ubiquitin-proteasome system > ubiquitin-fold protein conjugation > SUMO conjugation (sumoylation) > SUMO E3 ligase activities (5); Protein homeostasis > ubiquitin-proteasome system > ubiquitin-fold protein conjugation > SUMO conjugation (sumoylation) > SUMO chain-forming-ligase E4 enzyme (PIAL) (1)
